Organism: Populus trichocarpa
Source: PlantGSEA

Genes (2):
- Potri.014G175600
- Potri.002G239700

Set: KEGG_PHOTOSYSTEM_I_SUBUNIT_XI
photosystem I subunit XI
